Tolumonas auensis DSM 9187
==========================

Carbohydrate-active enzymes of this genome, by CAZy family (locus or protein name [GenBank protein]).
Taxonomy ID: 595494
Lineage: cellular organisms; Bacteria; Pseudomonadati; Pseudomonadota; Gammaproteobacteria; Aeromonadales; Aeromonadaceae; Tolumonas; Tolumonas auensis
Glycoside Hydrolases (GH) in 46 proteins; GlycosylTransferases (GT) in 30 proteins; Polysaccharide Lyases (PL) in 2 proteins; Carbohydrate Esterases (CE) in 3 proteins; Carbohydrate-Binding Modules (CBM) in 5 proteins

GH1
  Tola_2984 [ACQ94573.1]
  Tola_0450 [ACQ92079.1]
  Tola_0986 [ACQ92613.1]
  Tola_1482 [ACQ93096.1]
  Tola_3101 [ACQ94689.1]
  Tola_3105 [ACQ94693.1]
GH2
  Tola_2910 [ACQ94499.1]
  Tola_2896 [ACQ94485.1]
GH3
  Tola_1517 [ACQ93128.1]
  Tola_1542 [ACQ93153.1]
  Tola_1714 [ACQ93324.1]
  Tola_1809 [ACQ93418.1]
GH4
  Tola_2010 [ACQ93609.1]
  Tola_1094 [ACQ92720.1]
  Tola_2124 [ACQ93723.1]
  Tola_2655 [ACQ94249.1]
GH13
  Tola_1232 [ACQ92849.1]
  Tola_1233 [ACQ92850.1]
  Tola_1339 [ACQ92955.1]
  Tola_0164 [ACQ91794.1]
  Tola_0648 [ACQ92277.1]
GH23
  Tola_0765 [ACQ92393.1]
GH23+CBM50+CBM50
  Tola_0908 [ACQ92536.1]
GH31
  Tola_2886 [ACQ94477.1]
GH32
  Tola_0814 [ACQ92442.1]
  Tola_1015 [ACQ92642.1]
  Tola_2142 [ACQ93741.1]
GH36
  Tola_2117 [ACQ93716.1]
GH43
  Tola_1707 [ACQ93317.1]
GH51
  Tola_1713 [ACQ93323.1]
GH77
  Tola_0043 [ACQ91673.1]
  Tola_2697 [ACQ94290.1]
GH78
  Tola_1037 [ACQ92664.1]
GH103
  Tola_1516 [ACQ93127.1]
  Tola_2830 [ACQ94423.1]
GH108
  Tola_0731 [ACQ92359.1]
GH127
  Tola_1947 [ACQ93546.1]
GHnc
  Tola_2205 [ACQ93804.1]
  Tola_2431 [ACQ94026.1]
  Tola_2919 [ACQ94508.1]
  Tola_2831 [ACQ94424.1]
  Tola_2832 [ACQ94425.1]
  Tola_2188 [ACQ93787.1]
GT1
  Tola_0610 [ACQ92239.1]
GT2
  Tola_0028 [ACQ91658.1]
  Tola_0272 [ACQ91902.1]
  Tola_0644 [ACQ92273.1]
  Tola_1148 [ACQ92772.1]
  Tola_1408 [ACQ93023.1]
  Tola_2045 [ACQ93644.1]
  Tola_2048 [ACQ93647.1]
  Tola_2860 [ACQ94452.1]
  Tola_2861 [ACQ94453.1]
  Tola_1122 [ACQ92748.1]
GT4
  Tola_0027 [ACQ91657.1]
  Tola_2862 [ACQ94454.1]
  Tola_0026 [ACQ91656.1]
GT5
  Tola_2630 [ACQ94224.1]
GT9
  Tola_0029 [ACQ91659.1]
  Tola_0030 [ACQ91660.1]
GT19
  Tola_2098 [ACQ93697.1]
GT28
  Tola_0525 [ACQ92154.1]
GT30
  Tola_0136 [ACQ91766.1]
GT35
  Tola_0044 [ACQ91674.1]
  Tola_1052 [ACQ92679.1]
GT51
  Tola_0792 [ACQ92420.1]
  Tola_1081 [ACQ92707.1]
  Tola_2622 [ACQ94216.1]
GT83
  Tola_0274 [ACQ91904.1]
GT104
  Tola_3148 [ACQ94736.1]
GT119
  Tola_2829 [ACQ94422.1]
  Tola_0524 [ACQ92153.1]
GT121
  Tola_0031 [ACQ91661.1]
PL5
  Tola_1413 [ACQ93028.1]
PL7
  Tola_1406 [ACQ93021.1]
CE4
  Tola_1966 [ACQ93565.1]
CE9
  Tola_2137 [ACQ93736.1]
CE11
  Tola_0530 [ACQ92159.1]
CBM48+GH13
  Tola_1035 [ACQ92662.1]
  Tola_2695 [ACQ94288.1]
  Tola_2696 [ACQ94289.1]
CBM50
  Tola_2388 [ACQ93985.1]